Organism: Nitrospirillum viridazoti CBAmc. Proteins placed by automatic annotation (unreviewed entries).

Sub-pathway: glycolate from 2-phosphoglycolate
Step 1 of 1: phosphoglycolate phosphatase (EC 3.1.3.18). Genes: gph (Y958_18525, A0A248JWI5)
  2-phosphoglycolate + H2O = glycolate + phosphate [RHEA:14369]

Pathway: glycolate biosynthesis (organic acid metabolism) in Nitrospirillum viridazoti CBAmc.
